Pyridoxal 5'-phosphate salvage in Pseudohongiella acticola

Class: Cofactor metabolism. Proteins placed by automatic annotation (unreviewed entries).

Sub-pathway: pyridoxal 5'-phosphate from pyridoxine 5'-phosphate
Step 1 of 1: pyridoxal 5'-phosphate synthase (EC 1.4.3.5). Genes: pdxH (PHACT_06560, A0A1E8CK52)
  pyridoxine 5'-phosphate + O2 = pyridoxal 5'-phosphate + H2O2 [RHEA:15149]
  pyridoxamine 5'-phosphate + O2 + H2O = pyridoxal 5'-phosphate + H2O2 + NH4(+) [RHEA:15817]
